Acetyl-CoA biosynthesis in Sordaria macrospora k-hell

Class: Metabolic intermediate biosynthesis. Proteins placed by automatic annotation (unreviewed entries).

Sub-pathway: acetyl-CoA from acetate
Step 1 of 2: acetate kinase (EC 2.7.2.1). Genes: SMAC_04303 (F7W1G1)
  acetate + ATP = acetyl phosphate + ADP [RHEA:11352]
